DTTP biosynthesis in Pseudazoarcus pumilus

Class: Pyrimidine metabolism. Proteins placed by automatic annotation (unreviewed entries).

Member: thymidylate synthase (EC 2.1.1.45). Genes: thyA (C0099_04620, A0A2I6SAQ9)
  dUMP + (6R)-5,10-methylene-5,6,7,8-tetrahydrofolate = 7,8-dihydrofolate + dTMP [RHEA:12104]
